Organism: Thalassospira xianhensis MCCC 1A02616. Proteins placed by automatic annotation (unreviewed entries).

Member: phosphogluconate dehydratase (EC 4.2.1.12). Genes: edd (TH5_07110, A0A367UF01)
  6-phospho-D-gluconate = 2-dehydro-3-deoxy-6-phospho-D-gluconate + H2O [RHEA:17277]

Pathway: Entner-Doudoroff pathway (carbohydrate metabolism) in Thalassospira xianhensis MCCC 1A02616.
